MapMan bin: Secondary metabolism > terpenoids > carotenoid biosynthesis > xanthophylls
Species: Salvia bowleyana
Database: MapMan bin assignment (PLAZA 5.0)
Identifier: 9.1.6.2
Parent bin: Secondary metabolism > terpenoids > carotenoid biosynthesis
Child terms with annotated genes: Secondary metabolism > terpenoids > carotenoid biosynthesis > xanthophylls > carotenoid hydroxylase activities (2); Secondary metabolism > terpenoids > carotenoid biosynthesis > xanthophylls > violaxanthin de-epoxidase (VDE) (2); Secondary metabolism > terpenoids > carotenoid biosynthesis > xanthophylls > zeaxanthin epoxidase (ZEP) (2); Secondary metabolism > terpenoids > carotenoid biosynthesis > xanthophylls > neoxanthin synthase (ABA4) (2); Secondary metabolism > terpenoids > carotenoid biosynthesis > xanthophylls > neoxanthin biosynthesis cofactor (NXD1) (2)

Secondary metabolism > terpenoids > carotenoid biosynthesis > xanthophylls > carotenoid hydroxylase activities (2):
SalBow1G1247 SalBow3G1680

Secondary metabolism > terpenoids > carotenoid biosynthesis > xanthophylls > violaxanthin de-epoxidase (VDE) (2):
SalBow1G2715, SalBow1G0293

Secondary metabolism > terpenoids > carotenoid biosynthesis > xanthophylls > zeaxanthin epoxidase (ZEP) (2):
SalBow1G5413, SalBow5G1901

Secondary metabolism > terpenoids > carotenoid biosynthesis > xanthophylls > neoxanthin synthase (ABA4) (2):
SalBow3G4509, SalBow5G5330

Secondary metabolism > terpenoids > carotenoid biosynthesis > xanthophylls > neoxanthin biosynthesis cofactor (NXD1) (2):
SalBow2G1918, SalBow7G3994
